Pathway: Oxidative phosphorylation - Blastochloris tepida
KEGG pathway blag00190
Organism: Blastochloris tepida (Prokaryotes > Bacteria > Alphaproteobacteria > Blastochloris)
Genes are placed on KEGG's reference pathway by orthology. The organism may not use every step.
Class: Metabolism > Energy metabolism

Reactions:
Succinate + Quinone => Fumarate + Hydroquinone. Quinone + Succinate <=> Hydroquinone + Fumarate (R02164, EC 1.3.5.1). Catalysed by succinate dehydrogenase flavoprotein subunit: sdhA (BLTE_30970); succinate dehydrogenase iron-sulfur subunit: sdhB (BLTE_30980); succinate dehydrogenase cytochrome b subunit: sdhC (BLTE_30950); succinate dehydrogenase membrane anchor subunit: BLTE_30960; succinate dehydrogenase flavoprotein subunit: frdA (BLTE_25010); succinate dehydrogenase iron-sulfur subunit: BLTE_25000; succinate dehydrogenase subunit C: BLTE_24990; succinate dehydrogenase subunit D: BLTE_24980.
Ubiquinone + NADH + H+ => Ubiquinol + NAD+. Ubiquinone + NADH + H+ + 4 H+ <=> Ubiquinol + NAD+ + 4 H+ (R11945, EC 7.1.1.2). Catalysed by NADH-quinone oxidoreductase subunit A: nuoA (BLTE_09090); NADH-quinone oxidoreductase subunit B: nuoB1 (BLTE_09100); NADH-quinone oxidoreductase subunit C: nuoC (BLTE_09110); NADH-quinone oxidoreductase subunit D: nuoD1 (BLTE_09120); NADH-quinone oxidoreductase subunit E: BLTE_09140; NADH-quinone oxidoreductase subunit F: nuoF (BLTE_09150); NADH-quinone oxidoreductase subunit G: nuoG (BLTE_09160); NADH-quinone oxidoreductase subunit H: nuoH2 (BLTE_09170); NADH-quinone oxidoreductase subunit I: nuoI (BLTE_09200); NADH-quinone oxidoreductase subunit J: BLTE_09210; NADH-quinone oxidoreductase subunit K: nuoK (BLTE_09220); NADH-quinone oxidoreductase subunit L: nuoL (BLTE_09230); NADH-quinone oxidoreductase subunit M: nuoM (BLTE_09240); NADH-quinone oxidoreductase subunit N: nuoN (BLTE_09250).

Other genes on the map:
petA_1 (BLTE_04230): ubiquinol-cytochrome c reductase iron-sulfur subunit [K00411; EC 7.1.1.8]
petA_2 (BLTE_27140): ubiquinol-cytochrome c reductase iron-sulfur subunit [K00411; EC 7.1.1.8]
fbcB (BLTE_04220): cytochrome b [K00412]
BLTE_04210: hypothetical protein [K00413]
fixN (BLTE_28400): cytochrome c oxidase subunit 1 homolog, bacteroid [K00404; EC 7.1.1.9]
fixO (BLTE_28390): cytochrome c oxidase, cbb3-type subunit II [K00405]
BLTE_28380: hypothetical protein [K00407]
fixP (BLTE_28370): Cbb3-type cytochrome c oxidase subunit FixP [K00406]
cycA (BLTE_23970): cytochrome c-550 [K08738]
BLTE_24210: hypothetical protein [K08738]
atpA (BLTE_32690): ATP synthase subunit alpha [K02111; EC 7.1.2.2, 7.2.2.1]
atpD (BLTE_32720): ATP synthase subunit beta [K02112; EC 7.1.2.2, 7.2.2.1]
atpG (BLTE_32700): ATP synthase gamma chain [K02115]
atpH (BLTE_32680): ATP synthase subunit delta [K02113]
atpC_2 (BLTE_32730): ATP synthase epsilon chain [K02114]
atpB (BLTE_01770): ATP synthase subunit a [K02108]
atpF1 (BLTE_01740): ATP synthase subunit b 1 [K02109]
atpF2 (BLTE_01750): ATP synthase subunit b [K02109]
atpC_1 (BLTE_01760): F0F1 ATP synthase subunit C [K02110]
ppa (BLTE_34240): inorganic pyrophosphatase [K01507; EC 3.6.1.1]
ppk (BLTE_19560): polyphosphate kinase [K00937; EC 2.7.4.1]
BLTE_22360: polyphosphate kinase 2 [K22468; EC 2.7.4.34]

Modules complete in this genome:
Fumarate reductase, prokaryotes (M00150)
Cytochrome c oxidase, cbb3-type (M00156)
NADH:quinone oxidoreductase, prokaryotes (M00144)
Succinate dehydrogenase, prokaryotes (M00149)
Cytochrome bc1 complex respiratory unit (M00151)
F-type ATPase, prokaryotes and chloroplasts (M00157)
